Protein biosynthesis > translation initiation > eIF2A-eIF5B initiator tRNA carrier complex > component eIF2A
Utricularia gibba, MapMan bin assignment (PLAZA 5.0)

Identifier: 17.4.3.1
Parent bin: Protein biosynthesis > translation initiation > eIF2A-eIF5B initiator tRNA carrier complex

Genes assigned to this bin (1):
- unitig_92.g28215
